Pathway: O-Antigen nucleotide sugar biosynthesis - Filifactor alocis
KEGG pathway faa00541
Organism: Filifactor alocis (Prokaryotes > Bacteria > Clostridia > Filifactor)
Genes are placed on KEGG's reference pathway by orthology. The organism may not use every step.
Only part of this genome's gene assignments is listed here.
Class: Metabolism > Glycan biosynthesis and metabolism

Reactions:
* D-glycero-beta-D-manno-Heptose 1,7-bisphosphate => D-glycero-beta-D-manno-Heptose 1-phosphate. D-glycero-beta-D-manno-Heptose 1,7-bisphosphate + H2O <=> D-glycero-beta-D-manno-Heptose 1-phosphate + Orthophosphate (R05647, EC 3.1.3.82). Catalysed by D-glycero-D-manno-heptose 1,7-bisphosphate phosphatase: gmhB (HMPREF0389_01481).
* D-glycero-alpha-D-manno-Heptose 1,7-bisphosphate => D-glycero-alpha-D-manno-Heptose 1-phosphate. D-glycero-alpha-D-manno-Heptose 1,7-bisphosphate + H2O <=> D-glycero-alpha-D-manno-Heptose 1-phosphate + Orthophosphate (R09771, EC 3.1.3.83). Catalysed by D-glycero-D-manno-heptose 1,7-bisphosphate phosphatase: gmhB.
* UDP-N-acetyl-alpha-D-glucosamine <=> UDP-N-acetyl-D-mannosamine (R00420, EC 5.1.3.14). Catalysed by UDP-N-acetylglucosamine 2-epimerase (non-hydrolysing): HMPREF0389_01507.
* N-Acetyl-alpha-D-glucosamine 1-phosphate => UDP-N-acetyl-alpha-D-glucosamine. UTP + N-Acetyl-alpha-D-glucosamine 1-phosphate <=> Diphosphate + UDP-N-acetyl-alpha-D-glucosamine (R00416, EC 2.7.7.23). Catalysed by bifunctional UDP-N-acetylglucosamine pyrophosphorylase / glucosamine-1-phosphate N-acetyltransferase: glmU (HMPREF0389_00577).
